Ubiquinone biosynthesis in Streptococcus agalactiae 2603VR

Genome GCF_000007265.1 (Bacilli); 1 of 9 orthologous groups present.

- UbiG, 2-polyprenyl-6-hydroxyphenol methylase (COG2227; EC 2.1.1.222): SAG_RS10900 (WP_000257073.1, 244 aa)
  a 3-(all-trans-polyprenyl)benzene-1,2-diol + S-adenosyl-L-methionine = a 2-methoxy-6-(all-trans-polyprenyl)phenol + S-adenosyl-L-homocysteine + H(+)
Not found in this genome: UbiC (COG3161), UbiA (COG0382), UbiD (COG0043), UbiX (COG0163), UbiH (COG0654), AarF (COG0661), COQ7 (COG2941), COQ4 (COG5031)
